# Alanine, aspartate and glutamate metabolism - Anoxybacillus dikiliensis
KEGG pathway anox00250
Organism: Anoxybacillus dikiliensis (Prokaryotes > Bacteria > Bacilli > Anoxybacillus)
The steps and any description are KEGG's general ones. This genome's genes are matched to them by orthology.
Only part of this genome's gene assignments is listed here.
Class: Metabolism > Amino acid metabolism

Reactions
  L-Glutamate => L-Glutamine. ATP + L-Glutamate + Ammonia <=> ADP + Orthophosphate + L-Glutamine (R00253, EC 6.3.1.2). Catalysed by glutamine synthetase: glnA (ACPF7I_06635), glnA (ACPF7I_07180).
  L-Glutamine => Ammonia + L-Glutamate. L-Glutamine + H2O <=> L-Glutamate + Ammonia (R00256, EC 3.5.1.2, 6.3.5.5). Catalysed by carbamoyl-phosphate synthase large subunit: carB (ACPF7I_05215); phosphoribosylformylglycinamidine synthase subunit PurQ / glutaminase: purQ (ACPF7I_01380).
  L-Glutamine => Carbamoyl phosphate. 2 ATP + L-Glutamine + HCO3- + H2O <=> 2 ADP + Orthophosphate + L-Glutamate + Carbamoyl phosphate (R00575, EC 6.3.5.5). Catalysed by carbamoyl-phosphate synthase large subunit: carB.
  L-Glutamine => D-Glucosamine 6-phosphate. L-Glutamine + D-Fructose 6-phosphate <=> L-Glutamate + D-Glucosamine 6-phosphate (R00768, EC 2.6.1.16). Catalysed by glutamine---fructose-6-phosphate transaminase (isomerizing): glmS (ACPF7I_00960).
  N6-(1,2-Dicarboxyethyl)-AMP => Fumarate. N6-(1,2-Dicarboxyethyl)-AMP <=> Fumarate + AMP (R01083, EC 4.3.2.2). Catalysed by adenylosuccinate lyase: purB (ACPF7I_01365).
  N-(L-Arginino)succinate => Fumarate. N-(L-Arginino)succinate <=> Fumarate + L-Arginine (R01086, EC 4.3.2.1). Catalysed by argininosuccinate lyase: argH (ACPF7I_11530).
